# Taurine and hypotaurine metabolism - Methanocella arvoryzae
KEGG pathway rci00430
Organism: Methanocella arvoryzae (Prokaryotes > Archaea > Methanobacteriota > Methanocella)
Derived from the reference map by orthology, which does not show that the pathway is active here.
Class: Metabolism > Metabolism of other amino acids

Reactions
  L-Glutamate => 2-Oxoglutarate. L-Glutamate + NAD+ + H2O <=> 2-Oxoglutarate + Ammonia + NADH + H+ (R00243, EC 1.4.1.2). Catalysed by glutamate dehydrogenase: gdh-2 (LRC422), gdh-1 (LRC421).
  L-Alanine <=> Pyruvate. L-Alanine + NAD+ + H2O <=> Pyruvate + Ammonia + NADH + H+ (R00396, EC 1.4.1.1). Catalysed by alanine dehydrogenase: arcB (RCIX1588).
